Glycine biosynthesis in Sinorhizobium saheli

Class: Amino-acid biosynthesis. Proteins placed by automatic annotation (unreviewed entries).

Sub-pathway: glycine from L-serine
Step 1 of 1: glycine hydroxymethyltransferase (EC 2.1.2.1). Genes: glyA (ATB98_05150, A0A178XTX6)
  (6R)-5,10-methylene-5,6,7,8-tetrahydrofolate + glycine + H2O = (6S)-5,6,7,8-tetrahydrofolate + L-serine [RHEA:15481]
